L-proline biosynthesis in Rubrivivax albus

Class: Amino-acid biosynthesis. Proteins placed by automatic annotation (unreviewed entries).

Sub-pathway: L-glutamate 5-semialdehyde from L-glutamate
Step 1 of 2: glutamate 5-kinase (EC 2.7.2.11). Genes: proB (ENE75_06815, A0A437JX64)
  L-glutamate + ATP = L-glutamyl 5-phosphate + ADP [RHEA:14877]
Step 2 of 2: glutamate-5-semialdehyde dehydrogenase (EC 1.2.1.41). Genes: proA (ENE75_08390, A0A437JXY3)
  L-glutamate 5-semialdehyde + phosphate + NADP(+) = L-glutamyl 5-phosphate + NADPH + H(+) [RHEA:19541]

Sub-pathway: L-proline from L-glutamate 5-semialdehyde
Step 1 of 1: pyrroline-5-carboxylate reductase (EC 1.5.1.2). Genes: proC (ENE75_13065, A0A3S2WV39)
  L-proline + NADP(+) = (S)-1-pyrroline-5-carboxylate + NADPH + 2 H(+) [RHEA:14109]
  L-proline + NAD(+) = (S)-1-pyrroline-5-carboxylate + NADH + 2 H(+) [RHEA:14105]
